# Flagellar assembly - Pontibacter sp. SGAir0037
KEGG pathway pont02040
Organism: Pontibacter sp. SGAir0037 (Prokaryotes > Bacteria > Bacteroidota > Pontibacter)
Projected from a reference pathway through KEGG orthologs, so not all of it need apply to this organism.
Only part of this genome's gene assignments is listed here.
Class: Cellular Processes > Cell motility

Genes
- rpoN (C1N53_18435): RNA polymerase sigma-54 factor [K03092]
